A KEGG organism pathway
Organism: Rhizorhabdus wittichii RW1 (Prokaryotes > Bacteria > Alphaproteobacteria > Rhizorhabdus)
Derived from the reference map by orthology, which does not show that the pathway is active here.

## Interactions and regulation (reference wiring, genes placed by orthology)
- Swit_3108 [MMAB] activates Cob(II)alamin by binding.
- Cobamide coenzyme activates Swit_2891 [MUT].

## Genes
- Swit_3108: ATP:cob(I)alamin adenosyltransferase [K00798; EC 2.5.1.17]
- Swit_2891: methylmalonyl-CoA mutase [K01847; EC 5.4.99.2]
- Swit_2399: methionine synthase (B12-dependent) [K00548; EC 2.1.1.13]
- Swit_2400: methionine synthase (B12-dependent) [K00548; EC 2.1.1.13]

The pathway described above: Cobalamin transport and metabolism - Rhizorhabdus wittichii RW1
KEGG pathway swi04980
Class: Organismal Systems > Digestive system
